Organism: Chinchilla lanigera
Source: Rat Genome Database Pathway Ontology annotations
Evidence codes: ISO sequence orthology

Genes annotated directly: ISO from SMPDB (8):
- B4galt1 (beta-1,4-galactosyltransferase 1)
- Cant1 (calcium activated nucleotidase 1)
- Cmpk1 (cytidine/uridine monophosphate kinase 1)
- G6pc1 (glucose-6-phosphatase catalytic subunit 1)
- Galt (galactose-1-phosphate uridylyltransferase)
- Lalba (lactalbumin alpha)
- Slc2a1 (solute carrier family 2 member 1)
- Ugp2 (UDP-glucose pyrophosphorylase 2)

Pathway: lactose biosynthetic pathway
Those reactions involved in the synthesis of lactose, the major sugar in milk.
Identifier: PW:0002072
Parent terms: is a lactose metabolic pathway
